Pathway: Acarbose and validamycin biosynthesis - Desulfofustis limnaeus
KEGG pathway dlm00525
Organism: Desulfofustis limnaeus (Prokaryotes > Bacteria > Thermodesulfobacteriota > Desulfofustis)
Projected from a reference pathway through KEGG orthologs, so not all of it need apply to this organism.
Class: Metabolism > Biosynthesis of other secondary metabolites

Reactions
- D-Glucose 1-phosphate => dTDP-glucose. dTTP + D-Glucose 1-phosphate <=> Diphosphate + dTDP-glucose (R02328, EC 2.7.7.24). Catalysed by glucose-1-phosphate thymidylyltransferase: rfbA (DPPLL_28400).
- dTDP-glucose => dTDP-4-oxo-6-deoxy-D-glucose. dTDP-glucose <=> dTDP-4-oxo-6-deoxy-D-glucose + H2O (R06513, EC 4.2.1.46). Catalysed by dTDP-glucose 4,6-dehydratase: rmlB (DPPLL_10440).
